One subsystem of EMBL GEMs Pseudoalteromonas translucida KMM 520, a genome-scale metabolic model of Pseudoalteromonas translucida KMM 520: 14 reactions and 21 genes.
The model file names no subsystems; reactions are grouped by the subsystem or pathway that their identifiers have in BiGG, VMH, KEGG or MetaCyc, so a group may be only a fragment of its pathway.

- L-Aspartate + ATP <=> 4-Phospho-L-aspartate + ADP in the cytosol. Aspartate kinase (EC 2.7.2.4), encoded by WP_058372600.1 or WP_058373161.1 or WP_058374005.1 or WP_058374271.1.
- L-Aspartate 4-semialdehyde + NADP+ + Phosphate <=> 4-Phospho-L-aspartate + H+ + NADPH in the cytosol. Aspartate-semialdehyde dehydrogenase (EC 1.2.1.11), encoded by WP_058373815.1 or WP_058375120.1.
- L-Allo-threonine + NADP+ <=> L-2-Amino-3-oxobutanoate + H+ + NADPH in the cytosol. L-allo-threonine dehydrogenase (EC 1.1.1.381), encoded by WP_058374790.1.
- L-Homoserine + NADP+ <=> L-Aspartate 4-semialdehyde + H+ + NADPH in the cytosol. Homoserine dehydrogenase (NADPH) (EC 1.1.1.3), encoded by WP_058374005.1 or WP_058374271.1.
- L-Aspartate 4-semialdehyde + Pyruvate => 2,3-Dihydrodipicolinate + H+ + 2 H2O in the cytosol. Dihydrodipicolinate synthase, encoded by WP_011326898.1 or WP_011330016.1.
- 2,3-Dihydrodipicolinate + H+ + NADPH => NADP+ + 2,3,4,5-Tetrahydrodipicolinate in the cytosol. Dihydrodipicolinate reductase (NADPH) (EC 1.3.1.26), encoded by WP_058373146.1.
- H2O + Succinyl-CoA + 2,3,4,5-Tetrahydrodipicolinate => CoA + N-Succinyl-2-L-amino-6-oxoheptanedioate in the cytosol. Tetrahydrodipicolinate succinylase (EC 2.3.1.117), encoded by WP_058373792.1.
- 2-Oxoglutarate + N-Succinyl-LL-2,6-diaminoheptanedioate <=> L-Glutamate + N-Succinyl-2-L-amino-6-oxoheptanedioate in the cytosol. Succinyldiaminopimelate transaminase (EC 2.6.1.17), encoded by WP_058372347.1 or WP_058375025.1.
- ATP + L-Homoserine => ADP + H+ + O-Phospho-L-homoserine in the cytosol. Homoserine kinase (EC 2.7.1.39), encoded by WP_058374004.1.
- H2O + O-Phospho-L-homoserine => Phosphate + L-Threonine in the cytosol. Threonine synthase (EC 4.2.3.1), encoded by WP_058374003.1.
- H2O + N-Succinyl-LL-2,6-diaminoheptanedioate => LL-2,6-Diaminoheptanedioate + Succinate in the cytosol. Succinyl-diaminopimelate desuccinylase (EC 3.5.1.18), encoded by WP_058373259.1 or WP_058374593.1.
- LL-2,6-Diaminoheptanedioate <=> Meso-2,6-Diaminoheptanedioate in the cytosol. Diaminopimelate epimerase (EC 5.1.1.7), encoded by WP_058372287.1.
- Meso-2,6-Diaminoheptanedioate + H+ => CO2 + L-Lysine in the cytosol. Diaminopimelate decarboxylase (EC 4.1.1.20), encoded by WP_011326820.1 or WP_058372336.1.
- H+ + L-Lysine => 1,5-Diaminopentane + CO2 in the cytosol. Lysine decarboxylase (EC 4.1.1.18), encoded by WP_058372989.1.

Subsystem: Threonine and Lysine Metabolism